# PPP1CB
Organism: Homo sapiens
Modification: phosphorylation
Evidence: text mining, prediction, high-throughput screens or automatic expansion of pathway diagrams; not curated as such by hand; the effect may be indirect
Protein name: Serine/threonine-protein phosphatase PP1-beta catalytic subunit

Proteins and sites reported downstream:
PLIN1: Ser81 [Reactome]; Ser277 [Reactome]